Organism: Zea mays CML69
Source: MaizeGDB_E2P2_CML69 E2P2 pathway table (computationally predicted pathway/genome database)

Reactions in order:
1. benzyl alcohol + benzoyl-CoA => benzyl benzoate + coenzyme A (EC 2.3.1.196)
   enzyme: benzyl alcohol O-benzoyltransferase, encoded by Zm00020ab025720, Zm00020ab026160, Zm00020ab026200, Zm00020ab044940, Zm00020ab089370, Zm00020ab113680, Zm00020ab168530, Zm00020ab178160, Zm00020ab230290, Zm00020ab385310, Zm00020ab392590, Zm00020ab392610

Genes (12): Zm00020ab025720, Zm00020ab026160, Zm00020ab026200, Zm00020ab044940, Zm00020ab089370, Zm00020ab113680, Zm00020ab168530, Zm00020ab178160, Zm00020ab230290, Zm00020ab385310, Zm00020ab392590, Zm00020ab392610

The pathway described above is: benzoate biosynthesis I (CoA-dependent, β-oxidative)

Identifier: PWY-6443
Synonyms: benzoic acid biosynthesis
Pathway class: Benzoate Biosynthesis
Linked pathways: L-phenylalanine -> L-phenylalanine biosynthesis II

Summary (from the reference record of this pathway):
General Background Benzoic acid, derived from phenylalanine, is a precuror to several important benzenoid compounds, including floral scent constituents, such as phenylethylbenzoate, benzylbenzoate methylbenzoate [PMID 15286288, 12884048, 12226525, 12361714]; the defense signaling compounds salicylic acid (SA) and its derivatives [PMID 19400653, 19820324], and a number of pharmacologically active compounds, such as taxol [PMID 11095755] (rev in [PMID 16600669]). An important step in the creation of benzoic acid is the cleavage of two carbon atoms from the 3-carbon side-chain present on trans-cinnamic acid. At least three different chain-shortening routes have been proposed in plants [PMID 15286288] and there is evidence that a subset of the different pathways may operate in individual species, and may differentially contribute to benzoic acid biosynthesis within each species. For example, Petunia x hybrida has at least two pathways present (this pathway and benzoate biosynthesis II (CoA-independent, non-β-oxidative)), whereas cucumber (Cucumis sativus) and Nicotiana attenuata seem to lack the benzoate biosynthesis II (CoA-independent, non-β-oxidative) variant [PMID 11219576] and Hypericum androsaemum relies on a third pathway (benzoate biosynthesis III (CoA-dependent, non-β-oxidative)) that incorporates elements of the other two variants. A greater understanding of the metabolic pathways involved in benzoic acid biosynthesis may contribute to genetic engineering efforts aimed at altering floral scents, modifying SA-based defense responses, and increasing the production of pharmaceutically important compounds [PMID 17234289, 17511599]. Although benzoate biosynthesis has been primarily studied in plants, there is evidence that Streptomyces maritimus bacteria make benzoyl-CoA using the early steps in the benzoate biosynthesis I (CoA-dependent, β-oxidative) pathway [PMID 12502351]. About This Pathway Following the initial activation of trans-cinnamic acid with CoA, the next three steps of this pathway are expected to share similarities with the β-oxidation process involved in fatty acid metabolism. These reactions, from (E)-cinnamoyl-CoA to benzoyl-CoA will likely require the sequential activities of an enoyl-CoA hydratase, a dehydrogenase, and a thiolase [PMID 15286288]. Benzoyl-CoA can then be used to produce benzoate through at least two different routes. In petunia, the BPBT enzyme that catalyzes the formation of the volatile intermediate benzylbenzoate has been characterized [PMID 17194766, 15286288]. Benzylbenzoate can be used to produce benzoate through the activity of an esterase. Alternatively, a thioesterase may perform the conversion from benzoyl-CoA to benzoate in one step. Although many of the enzymes that are predicted to participate in this pathway have not yet been cloned or characterized in plants, radiotracer studies provide strong evidence for some of the early [PMID 11219576] and later steps in the pathway [PMID 11219576, 19659733]. The identification of two enzymes from petunia that work late in the pathway provide additional support [PMID 15286288, 19659733]. Given the importance of the many compounds that can be derived from benzoic acid, it is not surprising that the biosynthesis of benzoate is regulated [PMID 11219576], for example, by changes in the level of transcript expression for the BPBT and KAT1 enzymes [PMID 15286288, 19659733].
